Organism: Mus musculus (translated from human by orthology)

Regulation collected from pathway and interaction resources:
Foxp3 (Forkhead box protein P3) regulates transcription of [this gene product] [HTRIdb; PMID 20554955]
Hif1a (Hypoxia-inducible factor 1-alpha) regulates transcription of [this gene product] [HTRIdb; PMID 19828020]

Target: C87436
Identifier: Q8R3C1
Protein name: Uncharacterized protein C2orf42 homolog